Organism: Arthrobacter wenxiniae. Proteins placed by automatic annotation (unreviewed entries).

Sub-pathway: isopentenyl diphosphate from 1-deoxy-D-xylulose 5-phosphate
Step 1 of 6: 1-deoxy-D-xylulose-5-phosphate reductoisomerase (EC 1.1.1.267). Genes: dxr (G6034_09615, A0A7Y7IGQ0)
  2-C-methyl-D-erythritol 4-phosphate + NADP(+) = 1-deoxy-D-xylulose 5-phosphate + NADPH + H(+) [RHEA:13717]
Step 2 of 6: 2-C-methyl-D-erythritol 4-phosphate cytidylyltransferase (EC 2.7.7.60). Genes: ispD (G6034_11780, A0A7Y7IHJ0)
  2-C-methyl-D-erythritol 4-phosphate + CTP + H(+) = 4-CDP-2-C-methyl-D-erythritol + diphosphate [RHEA:13429]
Step 3 of 6: 4-(cytidine 5'-diphospho)-2-C-methyl-D-erythritol kinase (EC 2.7.1.148). Genes: ispE (G6034_05765, A0A7Y7LZ96)
  4-CDP-2-C-methyl-D-erythritol + ATP = 4-CDP-2-C-methyl-D-erythritol 2-phosphate + ADP + H(+) [RHEA:18437]
Step 4 of 6: 2-C-methyl-D-erythritol 2,4-cyclodiphosphate synthase (EC 4.6.1.12). Genes: ispF (G6034_11775, A0A7Y7IHI2)
  4-CDP-2-C-methyl-D-erythritol 2-phosphate = 2-C-methyl-D-erythritol 2,4-cyclic diphosphate + CMP [RHEA:23864]
Step 5 of 6: (E)-4-hydroxy-3-methylbut-2-enyl-diphosphate synthase (flavodoxin) (EC 1.17.7.3). Genes: ispG (G6034_09640, A0A7Y7LYP5)
  (2E)-4-hydroxy-3-methylbut-2-enyl diphosphate + oxidized [flavodoxin] + H2O + 2 H(+) = 2-C-methyl-D-erythritol 2,4-cyclic diphosphate + reduced [flavodoxin] [RHEA:43604]
Step 6 of 6: 4-hydroxy-3-methylbut-2-enyl diphosphate reductase (EC 1.17.7.4). Genes: ispH (G6034_15685, A0A7Y7IIY2)
  dimethylallyl diphosphate + 2 oxidized [2Fe-2S]-[ferredoxin] + H2O = (2E)-4-hydroxy-3-methylbut-2-enyl diphosphate + 2 reduced [2Fe-2S]-[ferredoxin] + 2 H(+) [RHEA:24825]
  isopentenyl diphosphate + 2 oxidized [2Fe-2S]-[ferredoxin] + H2O = (2E)-4-hydroxy-3-methylbut-2-enyl diphosphate + 2 reduced [2Fe-2S]-[ferredoxin] + 2 H(+) [RHEA:24488]

Pathway: isopentenyl diphosphate biosynthesis via DXP pathway (isoprenoid biosynthesis) in Arthrobacter wenxiniae.
